Organism: Microvirga makkahensis. Proteins placed by automatic annotation (unreviewed entries).

Sub-pathway: 2-amino-4-hydroxy-6-hydroxymethyl-7,8-dihydropteridine diphosphate from 7,8-dihydroneopterin triphosphate
Step 3 of 4: dihydroneopterin aldolase (EC 4.1.2.25). Genes: folB (GR328_21005, A0A7X3SR23)
  7,8-dihydroneopterin = 6-hydroxymethyl-7,8-dihydropterin + glycolaldehyde [RHEA:10540]

Sub-pathway: 7,8-dihydrofolate from 2-amino-4-hydroxy-6-hydroxymethyl-7,8-dihydropteridine diphosphate and 4-aminobenzoate
Step 1 of 2: dihydropteroate synthase (EC 2.5.1.15). Genes: folP (GR328_21010, A0A7X3SR85)
  (7,8-dihydropterin-6-yl)methyl diphosphate + 4-aminobenzoate = 7,8-dihydropteroate + diphosphate [RHEA:19949]
Step 2 of 2: tetrahydrofolate synthase (EC 6.3.2.17). Genes: GR328_11250 (A0A7X3MRS2)
  (6S)-5,6,7,8-tetrahydrofolyl-(gamma-L-Glu)(n) + L-glutamate + ATP = (6S)-5,6,7,8-tetrahydrofolyl-(gamma-L-Glu)(n+1) + ADP + phosphate + H(+) [RHEA:10580]

Sub-pathway: 5,6,7,8-tetrahydrofolate from 7,8-dihydrofolate
Step 1 of 1: dihydrofolate reductase (EC 1.5.1.3). Genes: GR328_01340 (A0A7X3MNL1)
  (6S)-5,6,7,8-tetrahydrofolate + NADP(+) = 7,8-dihydrofolate + NADPH + H(+) [RHEA:15009]

Not placed at a step:
Other members. Genes: folK (GR328_21000, A0A7X3SQV2)

Pathway: tetrahydrofolate biosynthesis (cofactor biosynthesis) in Microvirga makkahensis.
